Organism: Stappia taiwanensis. Proteins placed by automatic annotation (unreviewed entries).

Other members. Genes: H1W37_14085 (A0A838XUS9)

Pathway: purine nucleoside salvage (purine metabolism) in Stappia taiwanensis.
